Pathway: Salmonella infection - Chamaea fasciata (wrentit)
KEGG pathway cfai05132
Organism: Chamaea fasciata (wrentit) (Eukaryotes > Animals > Birds > Passeriformes)
Derived from the reference map by orthology, which does not show that the pathway is active here.
Only part of this genome's gene assignments is listed here.
Class: Human Diseases > Infectious disease: bacterial

## Interactions and regulation (reference wiring, genes placed by orthology)
  RAB5A/RAB5B/RAB5C binds PIK3C3.
  RAB7A/RAB7B binds RILP.
  RILP binds the complex of DYNC1H1 group (DYNC1H1, DYNC2H1, DYNC1I2, DYNC1I1, DYNC2LI1, DYNLL2, DYNLRB1, DYNLT3, DYNLT1, 136298850 [DYNLL]) + DCTN1 group (DCTN1, DCTN2, DCTN3, DCTN4, DCTN5, DCTN6, ACTR1A, ACTR10).
  The complex of DYNC1H1 group + DCTN1 group binds TUBB6 group (TUBB6, TUBB1, TUBB4B, 136292105 [TUBB], 136292118 [TUBB]).
  RAB7A/RAB7B binds FYCO1.
  FYCO1 binds KIF5C group (KIF5C, KIF5B, KIF5A, KLC4, KLC1).
  KIF5C group binds TUBB6 group.
  ARL8B/ARL8A/136289315 [ARL8] binds PLEKHM2.
  PLEKHM2 activates KIF5C group.
  The complex of EXOC7 + EXOC2 + EXOC5 binds EXOC4.
  PLEKHM2 inhibits RAB9A/RAB9B.
  RAB9A/RAB9B binds GCC2.
  PFN2/PFN1 indirectly activates ACTB/ACTG1/136296923 [ACTB_G1].
  136305750 [FLNA] indirectly activates ACTB/ACTG1/136296923 [ACTB_G1].
  RALA activates the complex of EXOC2 + EXOC4 + EXOC5.
  CDC42 indirectly activates NOD1 and PAK3.
  PAK3 activates MYO6 and RAF1 by phosphorylation.
  MYO6 indirectly activates PIK3CA group (PIK3CA, PIK3CB, PIK3CD, PIK3CG, PIK3C2G, PIK3C2A, PIK3C2B).
  PIK3CA group is linked to CYTH3/CYTH1/136305823 [CYTH] via Phosphatidylinositol-3,4,5-trisphosphate.
  PIK3CA group is linked to SNX9/SNX18/SNX33 via 1-Phosphatidyl-1D-myo-inositol 3,4-bisphosphate.
  SNX9/SNX18/SNX33 indirectly activates WASL and DNM2.
  CYTH3/CYTH1/136305823 [CYTH] activates ARF6.
  ARF6 activates ARF1.
  ARF1 activates the complex of WASF3/136300183 [WASF3] + ABI1 + BRK1 + NCKAP1 + CYFIP1/CYFIP2.
  The complex of WASF3/136300183 [WASF3] + ABI1 + BRK1 + NCKAP1 + CYFIP1/CYFIP2 activates ACTR2 group (ACTR2, ACTR3, ACTR3B, ARPC5, ARPC5L, ARPC4, ARPC1A, ARPC1B, ARPC2).
  ACTR2 group activates ACTB/ACTG1/136296923 [ACTB_G1].
  RAF1 activates MAP2K1/MAP2K2 by phosphorylation.
  MAP2K1/MAP2K2 activates MAPK1 by phosphorylation.
  MAPK1 activates FOS/JUN.
  FOS/JUN induces expression of 136302741 [IL1B] and IL6.
  NOD1 activates RIPK2.
  RIPK2 indirectly activates the complex of NFKB1 + RELA.
  The complex of NFKB1 + RELA induces expression of 136302741 [IL1B] and IL6.
  RHOG/136300360 [RHOG] activates ELMO1/ELMO2.
  RHOA activates ROCK2.
  RHOA indirectly activates NOD1.
  ROCK2 activates MYL2 group (MYL2, MYL9, MYL10, MYL12B, 136284619 [MYLPF]) by phosphorylation.
  RAC1 indirectly activates NOD1 and PAK3.
  RAC1 activates the complex of WASF3/136300183 [WASF3] + ABI1 + BRK1 + NCKAP1 + CYFIP1/CYFIP2.
  HSP90B1 activates RIPK2.
  CSE1L activates KPNA1/KPNA3.
  KPNA1/KPNA3 activates the complex of NFKB1 + RELA.
  LY96 activates the complex of MYD88 + TIRAP.
  The complex of MYD88 + TIRAP activates IRAK4.
  IRAK4 activates TRAF6.
  TRAF6 activates the complex of MAP3K7 + TAB1/TAB2/TAB3.
  The complex of MAP3K7 + TAB1/TAB2/TAB3 activates the complex of IKBKB/136304223 [IKBKB] + CHUK + IKBKG, MAP2K3/MAP2K6 and MAP2K4/MAP2K7 by phosphorylation.
  The complex of IKBKB/136304223 [IKBKB] + CHUK + IKBKG phosphorylates NFKBIA.
  NFKBIA dissociates from the complex of NFKB1 + RELA.
  MAP2K4/MAP2K7 activates MAPK10/MAPK8/MAPK9 by phosphorylation.
  MAPK10/MAPK8/MAPK9 activates FOS/JUN by phosphorylation.
  MAP2K3/MAP2K6 activates MAPK1 and MAPK11 group (MAPK11, MAPK12, MAPK14, MAPK13) by phosphorylation.
  MAPK11 group activates FOS/JUN.
  136291238 [TLR2]/136291239 [TLR2] activates the complex of MYD88 + TIRAP.
  The complex of MYD88 + TIRAP activates IRAK4.
  SKP1 activates NFKBIA by ubiquitination.
  MYD88 activates IRAK4.
  HRAS activates RAF1.
  CTNNB1 activates TCF7/TCF7L2/LEF1.
  TCF7/TCF7L2/LEF1 induces expression of MYC.
  TNFRSF1A activates the complex of TRADD + TRAF2 + BIRC2.
  The complex of TRADD + TRAF2 + BIRC2 activates the complex of MAP3K7 + TAB1/TAB2/TAB3.
  GAPDH activates the complex of TRADD + TRAF2 + BIRC2.
  RHOB/RHOH indirectly activates AKT3/AKT1/AKT2.
  AKT3/AKT1/AKT2 indirectly inhibits CASP3.
  TRAF6 indirectly inhibits BCL2.
  TRAF6 indirectly activates BAK1.
  BAK1 indirectly activates CYCS.

## Genes
  GAPDH (136284948): glyceraldehyde 3-phosphate dehydrogenase (phosphorylating) [K00134; EC 1.2.1.12]
  PIK3C3 (136288108): phosphatidylinositol 3-kinase [K00914; EC 2.7.1.137]
  PIK3CA (136295174): phosphatidylinositol-4,5-bisphosphate 3-kinase catalytic subunit alpha/beta/delta [K00922; EC 2.7.1.153]
  PIK3CB (136295427): phosphatidylinositol-4,5-bisphosphate 3-kinase catalytic subunit alpha/beta/delta [K00922; EC 2.7.1.153]
  PIK3CD (136300494): phosphatidylinositol-4,5-bisphosphate 3-kinase catalytic subunit alpha/beta/delta [K00922; EC 2.7.1.153]
  PIK3C2G (136290015): phosphatidylinositol-4-phosphate 3-kinase [K00923; EC 2.7.1.154]
  PIK3C2A (136292212): phosphatidylinositol-4-phosphate 3-kinase [K00923; EC 2.7.1.154]
  PIK3C2B (136301058): phosphatidylinositol-4-phosphate 3-kinase [K00923; EC 2.7.1.154]
  CTNNB1 (136294786): catenin beta 1 [K02105]
  BCL2 (136291645): apoptosis regulator Bcl-2 [K02161]
  CASP3 (136291142): caspase 3 [K02187; EC 3.4.22.56]
  NFKB1 (136291333): nuclear factor NF-kappa-B p105 subunit [K02580]
  TCF7 (136297406): transcription factor 7 [K02620]
  HRAS (136292294): GTPase HRas [K02833]
  SKP1 (136297197): S-phase kinase-associated protein 1 [K03094]
  TNFRSF1A (136284866): tumor necrosis factor receptor superfamily member 1A [K03158]
  TRADD (136295761): tumor necrosis factor receptor type 1-associated DEATH domain protein [K03171]
  TRAF2 (136299528): TNF receptor-associated factor 2 [K03173; EC 2.3.2.27]
  TRAF6 (136292316): TNF receptor-associated factor 6 [K03175; EC 2.3.2.27]
  136288383: thioredoxin [K03671]
  TXN2 (136289836): thioredoxin [K03671]
  RAF1 (136296399): RAF proto-oncogene serine/threonine-protein kinase [K04366; EC 2.7.11.1]
  MAP2K1 (136297108): mitogen-activated protein kinase kinase 1 [K04368; EC 2.7.12.2]
  MAP2K2 (136302308): mitogen-activated protein kinase kinase 2 [K04369; EC 2.7.12.2]
  MAPK1 (136298879): mitogen-activated protein kinase 1/3 [K04371; EC 2.7.11.24]
  MYC (136285174): Myc proto-oncogene protein [K04377]
  FOS (136292599): proto-oncogene protein c-fos [K04379]
  RAC1 (136298016): Ras-related C3 botulinum toxin substrate 1 [K04392]
  CDC42 (136300399): cell division control protein 42 [K04393]
  CASP7 (136293839): caspase 7 [K04397; EC 3.4.22.60]
  TAB1 (136289900): TAK1-binding protein 1 [K04403]
  TAB2 (136286842): TAK1-binding protein 2 [K04404]
  MAP3K7 (136287121): mitogen-activated protein kinase kinase kinase 7 [K04427; EC 2.7.11.25]
  MAP2K4 (136299131): mitogen-activated protein kinase kinase 4 [K04430; EC 2.7.12.2]
  MAP2K7 (136304020): mitogen-activated protein kinase kinase 7 [K04431; EC 2.7.12.2]
  MAP2K3 (136297823): mitogen-activated protein kinase kinase 3 [K04432; EC 2.7.12.2]
  MAP2K6 (136299346): mitogen-activated protein kinase kinase 6 [K04433; EC 2.7.12.2]
  136305750: filamin-A [K04437]
  MAPK10 (136291466): mitogen-activated protein kinase 8/9/10 (c-Jun N-terminal kinase) [K04440; EC 2.7.11.24]
  MAPK8 (136294004): mitogen-activated protein kinase 8/9/10 (c-Jun N-terminal kinase) [K04440; EC 2.7.11.24]
  MAPK9 (136297560): mitogen-activated protein kinase 8/9/10 (c-Jun N-terminal kinase) [K04440; EC 2.7.11.24]
  MAPK11 (136289307): p38 MAP kinase [K04441; EC 2.7.11.24]
  MAPK12 (136289308): p38 MAP kinase [K04441; EC 2.7.11.24]
  MAPK14 (136301269): p38 MAP kinase [K04441; EC 2.7.11.24]
  MAPK13 (136301270): p38 MAP kinase [K04441; EC 2.7.11.24]
  JUN (136294800): transcription factor AP-1 [K04448]
  AKT3 (136286681): RAC serine/threonine-protein kinase [K04456; EC 2.7.11.1]
  AKT1 (136292761): RAC serine/threonine-protein kinase [K04456; EC 2.7.11.1]
  AKT2 (136305428): RAC serine/threonine-protein kinase [K04456; EC 2.7.11.1]
  CHUK (136294195): inhibitor of nuclear factor kappa-B kinase subunit alpha [K04467; EC 2.7.11.10]
  TCF7L2 (136293842): transcription factor 7-like 2 [K04491]
  LEF1 (136291306): lymphoid enhancer-binding factor 1 [K04492]
  RHOA (136296595): Ras homolog gene family, member A [K04513]
  136302741: interleukin 1 beta [K04519]
  DCTN1 (136290818): dynactin 1 [K04648]
  TNFSF10 (136295264): tumor necrosis factor ligand superfamily member 10 [K04721]
  MYD88 (136299628): myeloid differentiation primary response protein MyD88 [K04729]
  IRAK4 (136289380): interleukin-1 receptor-associated kinase 4 [K04733; EC 2.7.11.1]
  NFKBIA (136292556): NF-kappa-B inhibitor alpha [K04734]
  RELA (136304712): transcription factor p65 [K04735]
  LY96 (136301772): lymphocyte antigen 96 [K05400]
  TIRAP (136300741): toll-interleukin 1 receptor (TIR) domain-containing adaptor protein [K05403]
  IL6 (136296644): interleukin 6 [K05405]
  IL18 (136300779): interleukin 18 [K05482]
  136296923: actin beta/gamma 1 [K05692]
  ACTB (136298031): actin beta/gamma 1 [K05692]
  ACTG1 (136299000): actin beta/gamma 1 [K05692]
  PAK3 (136300291): p21-activated kinase 3 [K05733; EC 2.7.11.1]
  CYFIP1 (136285400): cytoplasmic FMR1 interacting protein [K05749]
  CYFIP2 (136297481): cytoplasmic FMR1 interacting protein [K05749]
  NCKAP1 (136293118): NCK-associated protein 1 [K05750]
  BRK1 (136296215): chromosome 3 open reading frame 10 [K05752]
  ARPC5 (136294475): actin related protein 2/3 complex, subunit 5 [K05754]
  ARPC5L (136299519): actin related protein 2/3 complex, subunit 5 [K05754]
  ARPC4 (136296608): actin related protein 2/3 complex, subunit 4 [K05755]
  ARPC1A (136297767): actin related protein 2/3 complex, subunit 1A/1B [K05757]
  ARPC1B (136297878): actin related protein 2/3 complex, subunit 1A/1B [K05757]
  ARPC2 (136293420): actin related protein 2/3 complex, subunit 2 [K05758]
  PFN2 (136295186): profilin [K05759]
  PFN1 (136305757): profilin [K05759]
  WASF3 (136285137): WAS protein family, member 3 [K06083]
  136300183: WAS protein family, member 3 [K06083]
  EXOC4 (136289164): exocyst complex component 4 [K06111]
  PTPRC (136294506): receptor-type tyrosine-protein phosphatase C [K06478; EC 3.1.3.48]
  EXOC7 (136299026): exocyst complex component 7 [K07195]
  IKBKB (136302731): inhibitor of nuclear factor kappa-B kinase subunit beta [K07209; EC 2.7.11.10]
  136304223: inhibitor of nuclear factor kappa-B kinase subunit beta [K07209; EC 2.7.11.10]
  IKBKG (136303655): inhibitor of nuclear factor kappa-B kinase subunit gamma [K07210]
  TUBB6 (136289726): tubulin beta [K07375]
  136292105: tubulin beta [K07375]
  136292118: tubulin beta [K07375]
  TUBB1 (136298247): tubulin beta [K07375]
  TUBB4B (136299503): tubulin beta [K07375]
  RALA (136293904): Ras-related protein Ral-A [K07834]
  RHOB (136287342): Ras homolog gene family, member B [K07856]
  RHOG (136285718): Ras homolog gene family, member G [K07863]
  136300360: Ras homolog gene family, member G [K07863]
  RHOJ (136292793): Ras homolog gene family, member J [K07864]
  RHOH (136291048): Ras homolog gene family, member H [K07873]
  RAB5A (136295943): Ras-related protein Rab-5A [K07887]
  RAB5B (136304993): Ras-related protein Rab-5B [K07888]
  RAB5C (136301891): Ras-related protein Rab-5C [K07889]
  RAB7A (136296279): Ras-related protein Rab-7A [K07897; EC 3.6.5.2]
  RAB7B (136301003): Ras-related protein Rab-7B [K07898]
  RAB9A (136285541): Ras-related protein Rab-9A [K07899]
  RAB9B (136300372): Ras-related protein Rab-9B [K07900]
  ARF1 (136300007): ADP-ribosylation factor 1/2 [K07937]
  ARF6 (136292879): ADP-ribosylation factor 6 [K07941]
  136289315: ADP-ribosylation factor-like protein 8 [K07955]
  ARL8B (136296238): ADP-ribosylation factor-like protein 8 [K07955]
  ARL8A (136301111): ADP-ribosylation factor-like protein 8 [K07955]
  NOD1 (136295235): nucleotide-binding oligomerization domain-containing protein 1 [K08727]
  CYCS (136296446): cytochrome c [K08738]
  RIPK2 (136286970): receptor-interacting serine/threonine-protein kinase 2 [K08846; EC 2.7.11.1]
  MLKL (136295792): mixed lineage kinase domain-like [K08849; EC 2.7.11.1]
  HSP90B1 (136289794): heat shock protein 90kDa beta [K09487]
  136291238: toll-like receptor 2 type-2 [K10159]
  136291239: toll-like receptor 2 type-1 [K10159]
  MYL2 (136298678): myosin regulatory light chain 2 [K10351]
  MYO6 (136287187): myosin VI [K10358]
  KIF5C (136293543): kinesin family member 5 (plus-end-directed kinesin ATPase) [K10396; EC 5.6.1.3]
  KIF5B (136298890): kinesin family member 5 (plus-end-directed kinesin ATPase) [K10396; EC 5.6.1.3]
  KIF5A (136303774): kinesin family member 5 (plus-end-directed kinesin ATPase) [K10396; EC 5.6.1.3]
  KLC4 (136286259): kinesin light chain [K10407]
  KLC1 (136292746): kinesin light chain [K10407]
  DYNC1H1 (136292722): dynein cytoplasmic 1 heavy chain [K10413]
  DYNC2H1 (136285077): dynein cytoplasmic 2 heavy chain [K10414]
  DYNC1I2 (136293315): dynein cytoplasmic 1 intermediate chain [K10415]
  DYNC1I1 (136297314): dynein cytoplasmic 1 intermediate chain [K10415]
  DYNC2LI1 (136286677): dynein cytoplasmic 2 light intermediate chain [K10417]
  136298850: dynein light chain LC8-type [K10418]
  DYNLL2 (136299898): dynein light chain LC8-type [K10418]
  DYNLRB1 (136298400): dynein light chain roadblock-type [K10419]
  DYNLT3 (136285614): dynein light chain Tctex-type 1/3 [K10420]
  DYNLT1 (136287720): dynein light chain Tctex-type 1/3 [K10420]
  DCTN2 (136303814): dynactin 2 [K10424]
  DCTN3 (136288136): dynactin 3 [K10425]
  DCTN4 (136297139): dynactin 4 [K10426]
  DCTN5 (136298077): dynactin 5 [K10427]
  DCTN6 (136290420): dynactin 6 [K10428]
  ELMO1 (136294456): engulfment and cell motility protein 1 [K12366]
  MYL9 (136298459): myosin regulatory light chain 9 [K12755]
  MYL10 (136299846): myosin regulatory light chain 10 [K12756]
  MYL12B (136289293): myosin regulatory light chain 12 [K12757]
  136284619: fast skeletal myosin light chain 2 [K12758]
  TAB3 (136285603): TAK1-binding protein 3 [K12793]
  RILP (136300043): Rab-interacting lysosomal protein [K13883]
  BAK1 (136301154): Bcl-2 homologous antagonist/killer [K14021]
  PLEKHM2 (136300411): pleckstrin homology domain-containing family M member 2 [K15348]
  BIRC2 (136285073): baculoviral IAP repeat-containing protein 2/3 [K16060]
  ACTR1A (136293888): centractin [K16575]
  ACTR10 (136292823): actin-related protein 10 [K16576]
  ANXA2 (136296874): annexin A2 [K17092]
  ACTR2 (136286309): actin-related protein 2 [K17260]
  ROCK2 (136287317): Rho-associated protein kinase 2 [K17388; EC 2.7.11.39]
  EXOC2 (136292015): exocyst complex component 2 [K17637]
  SNX9 (136286903): sorting nexin-9/18/33 [K17923]
  SNX18 (136288239): sorting nexin-9/18/33 [K17923]
  SNX33 (136296936): sorting nexin-9/18/33 [K17923]
  CSE1L (136298132): exportin-2 (importin alpha re-exporter) [K18423]
  CYTH3 (136297655): cytohesin [K18441]
  CYTH1 (136299025): cytohesin [K18441]
  136305823: cytohesin [K18441]
  ACTR3 (136293505): actin-related protein 3 [K18584]
  ACTR3B (136299399): actin-related protein 3 [K18584]
  ELMO2 (136298530): engulfment and cell motility protein 2 [K18985]
  EXOC5 (136292829): exocyst complex component 5 [K19984]
  VPS11 (136300785): vacuolar protein sorting-associated protein 11 [K20179]
  VPS16 (136290821): vacuolar protein sorting-associated protein 16 [K20180]
  VPS18 (136292392): vacuolar protein sorting-associated protein 18 [K20181]
  VPS33A (136298681): vacuolar protein sorting-associated protein 33A [K20182]
  VPS39 (136292422): Vam6/Vps39-like protein vacuolar protein sorting-associated protein 39 [K20183]
  VPS41 (136293948): vacuolar protein sorting-associated protein 41 [K20184]
  GCC2 (136285469): GRIP and coiled-coil domain-containing protein 2 [K20282]
  PIK3CG (136289262): phosphatidylinositol-4,5-bisphosphate 3-kinase catalytic subunit gamma [K21289; EC 2.7.1.153]
  FYCO1 (136294972): FYVE and coiled-coil domain-containing protein 1 [K21954]
  PLEKHM1 (136301958): pleckstrin homology domain-containing family M member 1 [K23282]
  DNM2 (136304045): dynamin 2 [K23484; EC 3.6.5.5]
  KPNA3 (136285227): importin subunit alpha-4/3 [K23583]
  WASL (136289317): neural Wiskott-Aldrich syndrome protein [K23612]
  ABI1 (136298514): abl interactor 1 [K23649]
  ACBD3 (136286512): Golgi resident protein GCP60 [K23935]
  KPNA1 (136284956): importin subunit alpha-5 [K23940]
